Protein lipoylation via exogenous pathway in Corythaeola cristata

Class: Protein modification. Proteins placed by automatic annotation (unreviewed entries).

Sub-pathway: protein N(6)-(lipoyl)lysine from lipoate
Step 2 of 2: lipoyl amidotransferase (EC 2.3.1.200). Genes: Lipt1 (CORCRI_R00734, A0A851LU30)
  N(6)-[(R)-lipoyl]-L-lysyl-[glycine-cleavage complex H protein] + L-lysyl-[lipoyl-carrier protein] = L-lysyl-[glycine-cleavage complex H protein] + N(6)-[(R)-lipoyl]-L-lysyl-[lipoyl-carrier protein] [RHEA:16413]
  (R)-lipoyl-5'-AMP + L-lysyl-[lipoyl-carrier protein] = N(6)-[(R)-lipoyl]-L-lysyl-[lipoyl-carrier protein] + AMP + 2 H(+) [RHEA:20473]
